Organism: Homo sapiens

Components:
RFPL4A (Ret finger protein-like 4A, UniProt A6NLU0)
FAM90A26 (Protein FAM90A26, UniProt D6RGX4)
BRD4 (Bromodomain-containing protein 4, UniProt O60885)
BRD2 (Bromodomain-containing protein 2, UniProt P25440)
BRD3 (Bromodomain-containing protein 3, UniProt Q15059)
FAM90A1 (Protein FAM90A1, UniProt Q86YD7)
NSD3 (Histone-lysine N-methyltransferase NSD3, UniProt Q9BZ95)
KDM5B (Lysine-specific demethylase 5B, UniProt Q9UGL1)

hu.MAP: huMAP3_10856.1
Evidence: machine learning method evidence used in automatic assertion (ECO:0008004)

Complex: Predicted complex BRD2-BRD3-BRD4-FAM90A1 and others
Complex Portal accession: CPX-11084